Pyrimidine degradation in Paraglaciecola psychrophila 170

Genome GCF_000347635.1 (Gammaproteobacteria); 6 of 7 orthologous groups present.

- SsuD, Pyrimidine monooxygenase RutA (COG2141; EC 1.14.99.46): C427_RS03410 (WP_007640640.1, 361 aa), C427_RS08945 (WP_007643282.1, 332 aa)
- PncA, Ureidoacrylate amidohydrolase (COG1335; EC 3.5.1.110): C427_RS03415 (WP_007640641.1, 242 aa), C427_RS19765 (WP_007639684.1, 203 aa)
- RidA, Enamine deaminase RidA (COG0251; EC 3.5.99.10): C427_RS01345 (WP_007637918.1, 128 aa), C427_RS03420 (WP_007640642.1, 127 aa), C427_RS05970 (WP_015430569.1, 117 aa), C427_RS12970 (WP_007641717.1, 164 aa), C427_RS20790 (WP_226991290.1, 108 aa)
- NfnB, Malonic semialdehyde reductase (COG0778; EC 1.1.1.298): C427_RS00885 (WP_007638169.1, 224 aa), C427_RS03430 (WP_007640644.1, 196 aa), C427_RS10705 (WP_226991115.1, 134 aa), C427_RS12455 (WP_007640160.1, 223 aa), C427_RS13730 (WP_007638659.1, 183 aa), C427_RS20130 (WP_007634991.1, 220 aa)
- RutF, NADH-flavin reductase (COG1853; EC 1.5.1.42): C427_RS03435 (WP_007640646.1, 176 aa), C427_RS08535 (WP_007643476.1, 204 aa)
- UraA, Xanthine/uracil permease (COG2233): C427_RS18600 (WP_007640984.1, 447 aa), C427_RS22830 (WP_007637013.1, 455 aa)
Not found in this genome: YdfG (COG4221)
